Organism: Christiangramia salexigens. Proteins placed by automatic annotation (unreviewed entries).

Sub-pathway: (S)-tetrahydrodipicolinate from L-aspartate
Step 1 of 4: aspartate kinase (EC 2.7.2.4). Genes: LPB144_03805 (A0A1L3J381), LPB144_09495 (A0A1L3J8J9)
  L-aspartate + ATP = 4-phospho-L-aspartate + ADP [RHEA:23776]
Step 1 of 4: aspartate kinase (EC 2.7.2.4); homoserine dehydrogenase (EC 1.1.1.3). Genes: LPB144_02250 (A0A1L3J2F5)
  L-aspartate + ATP = 4-phospho-L-aspartate + ADP [RHEA:23776]
  L-homoserine + NADP(+) = L-aspartate 4-semialdehyde + NADPH + H(+) [RHEA:15761]
  L-homoserine + NAD(+) = L-aspartate 4-semialdehyde + NADH + H(+) [RHEA:15757]
Step 2 of 4: aspartate-semialdehyde dehydrogenase (EC 1.2.1.11). Genes: asd (LPB144_10225, A0A1L3J6L4)
  L-aspartate 4-semialdehyde + phosphate + NADP(+) = 4-phospho-L-aspartate + NADPH + H(+) [RHEA:24284]
Step 3 of 4: 4-hydroxy-tetrahydrodipicolinate synthase (EC 4.3.3.7). Genes: dapA (LPB144_00560, A0A1L3J1I1)
  L-aspartate 4-semialdehyde + pyruvate = (2S,4S)-4-hydroxy-2,3,4,5-tetrahydrodipicolinate + H2O + H(+) [RHEA:34171]
Step 4 of 4: 4-hydroxy-tetrahydrodipicolinate reductase (EC 1.17.1.8). Genes: dapB (LPB144_01195, A0A1L3J1U6)
  (S)-2,3,4,5-tetrahydrodipicolinate + NADP(+) + H2O = (2S,4S)-4-hydroxy-2,3,4,5-tetrahydrodipicolinate + NADPH + H(+) [RHEA:35331]
  (S)-2,3,4,5-tetrahydrodipicolinate + NAD(+) + H2O = (2S,4S)-4-hydroxy-2,3,4,5-tetrahydrodipicolinate + NADH + H(+) [RHEA:35323]

Sub-pathway: DL-2,6-diaminopimelate from LL-2,6-diaminopimelate
Step 1 of 1: diaminopimelate epimerase (EC 5.1.1.7). Genes: dapF (LPB144_00455, A0A1L3J1G4)
  (2S,6S)-2,6-diaminopimelate = meso-2,6-diaminopimelate [RHEA:15393]

Sub-pathway: L-lysine from DL-2,6-diaminopimelate
Step 1 of 1: diaminopimelate decarboxylase (EC 4.1.1.20). Genes: lysA (LPB144_00940, A0A1L3J1R2)
  meso-2,6-diaminopimelate + H(+) = L-lysine + CO2 [RHEA:15101]

Pathway: L-lysine biosynthesis via DAP pathway (amino-acid biosynthesis) in Christiangramia salexigens.
